Lysine biosynthesis - Corynebacterium hansenii
KEGG pathway chan00300
Organism: Corynebacterium hansenii (Prokaryotes > Bacteria > Actinomycetota > Corynebacterium)
The steps and any description are KEGG's general ones. This genome's genes are matched to them by orthology.
Class: Metabolism > Amino acid metabolism

[Lysine biosynthesis, succinyl-DAP pathway, aspartate => lysine (module M00016, complete in this genome)]
1) L-Aspartate => 4-Phospho-L-aspartate. ATP + L-Aspartate <=> ADP + 4-Phospho-L-aspartate (R00480, EC 2.7.2.4). Catalysed by aspartate kinase: lysC (CHAN_00965).
2) 4-Phospho-L-aspartate => L-Aspartate 4-semialdehyde. L-Aspartate 4-semialdehyde + Orthophosphate + NADP+ <=> 4-Phospho-L-aspartate + NADPH + H+ (R02291, EC 1.2.1.11). Catalysed by aspartate-semialdehyde dehydrogenase: asd (CHAN_00970).
3) L-Aspartate 4-semialdehyde => (2S,4S)-4-Hydroxy-2,3,4,5-tetrahydrodipicolinate. L-Aspartate 4-semialdehyde + Pyruvate <=> (2S,4S)-4-Hydroxy-2,3,4,5-tetrahydrodipicolinate + H2O (R10147, EC 4.3.3.7). Catalysed by 4-hydroxy-tetrahydrodipicolinate synthase: dapA (CHAN_05840).
4) (2S,4S)-4-Hydroxy-2,3,4,5-tetrahydrodipicolinate => 2,3,4,5-Tetrahydrodipicolinate. 2,3,4,5-Tetrahydrodipicolinate + NAD+ + H2O <=> (2S,4S)-4-Hydroxy-2,3,4,5-tetrahydrodipicolinate + NADH + H+ (R04198, EC 1.17.1.8). Catalysed by 4-hydroxy-tetrahydrodipicolinate reductase: dapB (CHAN_05830). Alternatively: 2,3,4,5-Tetrahydrodipicolinate + NADP+ + H2O <=> (2S,4S)-4-Hydroxy-2,3,4,5-tetrahydrodipicolinate + NADPH + H+ (R04199, EC 1.17.1.8). Catalysed by 4-hydroxy-tetrahydrodipicolinate reductase: dapB.
5) 2,3,4,5-Tetrahydrodipicolinate => N-Succinyl-2-L-amino-6-oxoheptanedioate. Succinyl-CoA + 2,3,4,5-Tetrahydrodipicolinate + H2O <=> CoA + N-Succinyl-2-L-amino-6-oxoheptanedioate (R04365, EC 2.3.1.117). Catalysed by 2,3,4,5-tetrahydropyridine-2,6-dicarboxylate N-succinyltransferase: dapD1 (CHAN_04310), dapD2 (CHAN_04320).
6) N-Succinyl-2-L-amino-6-oxoheptanedioate <=> N-Succinyl-LL-2,6-diaminoheptanedioate. N-Succinyl-LL-2,6-diaminoheptanedioate + 2-Oxoglutarate <=> N-Succinyl-2-L-amino-6-oxoheptanedioate + L-Glutamate (R04475, EC 2.6.1.17). Catalysed by acetylornithine/N-succinyldiaminopimelate aminotransferase: argD (CHAN_07710); N-succinyldiaminopimelate aminotransferase: dapC (CHAN_11475).
7) N-Succinyl-LL-2,6-diaminoheptanedioate => LL-2,6-Diaminoheptanedioate. N-Succinyl-LL-2,6-diaminoheptanedioate + H2O <=> Succinate + LL-2,6-Diaminoheptanedioate (R02734, EC 3.5.1.18). Catalysed by succinyl-diaminopimelate desuccinylase: dapE1 (CHAN_04330).
8) LL-2,6-Diaminoheptanedioate <=> meso-2,6-Diaminoheptanedioate (R02735, EC 5.1.1.7). Catalysed by diaminopimelate epimerase: dapF (CHAN_05970).
9) meso-2,6-Diaminoheptanedioate => L-Lysine. meso-2,6-Diaminoheptanedioate <=> L-Lysine + CO2 (R00451, EC 4.1.1.20). Catalysed by diaminopimelate decarboxylase: lysA (CHAN_04685).

[Further reactions]
* L-2-Amino-6-oxoheptanedioate <=> meso-2,6-Diaminoheptanedioate. meso-2,6-Diaminoheptanedioate + NADP+ + H2O <=> L-2-Amino-6-oxoheptanedioate + Ammonia + NADPH + H+ (R02755, EC 1.4.1.16). Catalysed by diaminopimelate dehydrogenase: ddh (CHAN_00755).
* meso-2,6-Diaminoheptanedioate => UDP-N-acetylmuramoyl-L-alanyl-gamma-D-glutamyl-meso-2,6-diaminopimelate. ATP + UDP-N-acetylmuramoyl-L-alanyl-D-glutamate + meso-2,6-Diaminoheptanedioate <=> ADP + Orthophosphate + UDP-N-acetylmuramoyl-L-alanyl-gamma-D-glutamyl-meso-2,6-diaminopimelate (R02788, EC 6.3.2.13). Catalysed by UDP-N-acetylmuramoyl-L-alanyl-D-glutamate--2,6-diaminopimelate ligase: murE (CHAN_08380).
* UDP-N-acetylmuramoyl-L-alanyl-gamma-D-glutamyl-meso-2,6-diaminopimelate => UDP-N-acetylmuramoyl-L-alanyl-D-glutamyl-6-carboxy-L-lysyl-D-alanyl-D-alanine. ATP + UDP-N-acetylmuramoyl-L-alanyl-gamma-D-glutamyl-meso-2,6-diaminopimelate + D-Alanyl-D-alanine <=> ADP + Orthophosphate + UDP-N-acetylmuramoyl-L-alanyl-D-glutamyl-6-carboxy-L-lysyl-D-alanyl-D-alanine (R04617, EC 6.3.2.10). Catalysed by UDP-N-acetylmuramoyl-tripeptide--D-alanyl-D-alanine ligase: murF (CHAN_08375).
* L-Homoserine <=> L-Aspartate 4-semialdehyde. L-Homoserine + NAD+ <=> L-Aspartate 4-semialdehyde + NADH + H+ (R01773, EC 1.1.1.3). Catalysed by homoserine dehydrogenase: hom (CHAN_04690).
* L-Homoserine <=> L-Aspartate 4-semialdehyde. L-Homoserine + NADP+ <=> L-Aspartate 4-semialdehyde + NADPH + H+ (R01775, EC 1.1.1.3). Catalysed by homoserine dehydrogenase: hom.

[Modules complete in this genome]
* Lysine biosynthesis, DAP dehydrogenase pathway, aspartate => lysine (M00526)
* Lysine biosynthesis, succinyl-DAP pathway, aspartate => lysine (M00016)
